Organism: Homo sapiens
Evidence: text mining, prediction, high-throughput screens or automatic expansion of pathway diagrams; not curated as such by hand

Text-mined or predicted regulation:
1. Transcription factors without a cited paper, each regulates transcription of [this gene product]: E2F1 [RegNetwork, TRED, DoRothEA confidence D]

Target: SSX2
Identifier: Q16385
Protein name: Protein SSX2